Peptidoglycan biosynthesis in Pedobacter psychrodurus

Class: Cell wall biogenesis. Proteins placed by automatic annotation (unreviewed entries).

Member: D-alanine--D-alanine ligase (EC 6.3.2.4). Genes: ddl (EZ456_05880, A0A4R0Q3S8)
  2 D-alanine + ATP = D-alanyl-D-alanine + ADP + phosphate + H(+) [RHEA:11224]
Member: UDP-N-acetylmuramate dehydrogenase (EC 1.3.1.98). Genes: murB (EZ456_21495, A0A4R0PGT4)
  UDP-N-acetyl-alpha-D-muramate + NADP(+) = UDP-N-acetyl-3-O-(1-carboxyvinyl)-alpha-D-glucosamine + NADPH + H(+) [RHEA:12248]
Member: glutamate racemase (EC 5.1.1.3). Genes: murI (EZ456_11895, A0A4R0PVW8)
  L-glutamate = D-glutamate [RHEA:12813]
Member: UDP-N-acetylmuramoyl-L-alanine--D-glutamate ligase (EC 6.3.2.9). Genes: murD (EZ456_02250, A0A4R0Q039)
  UDP-N-acetyl-alpha-D-muramoyl-L-alanine + D-glutamate + ATP = UDP-N-acetyl-alpha-D-muramoyl-L-alanyl-D-glutamate + ADP + phosphate + H(+) [RHEA:16429]
Member: UDP-N-acetylglucosamine 1-carboxyvinyltransferase (EC 2.5.1.7). Genes: murA (EZ456_14605, A0A4R0PUM0)
  phosphoenolpyruvate + UDP-N-acetyl-alpha-D-glucosamine = UDP-N-acetyl-3-O-(1-carboxyvinyl)-alpha-D-glucosamine + phosphate [RHEA:18681]
Member: UDP-N-acetylmuramate--L-alanine ligase (EC 6.3.2.8). Genes: murC (EZ456_02265, A0A4R0QAC5)
  UDP-N-acetyl-alpha-D-muramate + L-alanine + ATP = UDP-N-acetyl-alpha-D-muramoyl-L-alanine + ADP + phosphate + H(+) [RHEA:23372]
Member: UDP-N-acetylmuramoyl-L-alanyl-D-glutamate--2,6-diaminopimelate ligase (EC 6.3.2.13). Genes: murE (EZ456_02240, A0A4R0Q029)
  UDP-N-acetyl-alpha-D-muramoyl-L-alanyl-D-glutamate + meso-2,6-diaminopimelate + ATP = UDP-N-acetyl-alpha-D-muramoyl-L-alanyl-gamma-D-glutamyl-meso-2,6-diaminopimelate + ADP + phosphate + H(+) [RHEA:23676]
Member: peptidoglycan glycosyltransferase (EC 2.4.99.28). Genes: mtgA (EZ456_02705, A0A4R0Q5G7)
  [GlcNAc-(1->4)-Mur2Ac(oyl-L-Ala-gamma-D-Glu-L-Lys-D-Ala-D-Ala)](n)-di-trans,octa-cis-undecaprenyl diphosphate + beta-D-GlcNAc-(1->4)-Mur2Ac(oyl-L-Ala-gamma-D-Glu-L-Lys-D-Ala-D-Ala)-di-trans,octa-cis-undecaprenyl diphosphate = [GlcNAc-(1->4)-Mur2Ac(oyl-L-Ala-gamma-D-Glu-L-Lys-D-Ala-D-Ala)](n+1)-di-trans,octa-cis-undecaprenyl diphosphate + di-trans,octa-cis-undecaprenyl diphosphate + H(+) [RHEA:23708]
Member: UDP-N-acetylmuramoyl-tripeptide--D-alanyl-D-alanine ligase (EC 6.3.2.10). Genes: murF (EZ456_01135, A0A4R0Q1P8)
  D-alanyl-D-alanine + UDP-N-acetyl-alpha-D-muramoyl-L-alanyl-gamma-D-glutamyl-meso-2,6-diaminopimelate + ATP = UDP-N-acetyl-alpha-D-muramoyl-L-alanyl-gamma-D-glutamyl-meso-2,6-diaminopimeloyl-D-alanyl-D-alanine + ADP + phosphate + H(+) [RHEA:28374]
Member: phospho-N-acetylmuramoyl-pentapeptide-transferase (EC 2.7.8.13). Genes: mraY (EZ456_02245, A0A4R0Q045)
  UDP-N-acetyl-alpha-D-muramoyl-L-alanyl-gamma-D-glutamyl-meso-2,6-diaminopimeloyl-D-alanyl-D-alanine + di-trans,octa-cis-undecaprenyl phosphate = di-trans,octa-cis-undecaprenyl diphospho-N-acetyl-alpha-D-muramoyl-L-alanyl-D-glutamyl-meso-2,6-diaminopimeloyl-D-alanyl-D-alanine + UMP [RHEA:28386]
Member: undecaprenyldiphospho-muramoylpentapeptide beta-N-acetylglucosaminyltransferase (EC 2.4.1.227). Genes: murG (EZ456_02260, A0A4R0Q3E1)
  di-trans,octa-cis-undecaprenyl diphospho-N-acetyl-alpha-D-muramoyl-L-alanyl-D-glutamyl-meso-2,6-diaminopimeloyl-D-alanyl-D-alanine + UDP-N-acetyl-alpha-D-glucosamine = di-trans,octa-cis-undecaprenyl diphospho-[N-acetyl-alpha-D-glucosaminyl-(1->4)]-N-acetyl-alpha-D-muramoyl-L-alanyl-D-glutamyl-meso-2,6-diaminopimeloyl-D-alanyl-D-alanine + UDP + H(+) [RHEA:31227]
Other members. Genes: EZ456_23550 (A0A4R0PIQ5), EZ456_19500 (A0A4R0PJP8), EZ456_12315 (A0A4R0PZ27)
